A KEGG organism pathway
Organism: Otolemur garnettii (small-eared galago) (Eukaryotes > Animals > Mammals > Primates)
Genes are placed on KEGG's reference pathway by orthology. The organism may not use every step.

Reaction sequence 1
1) 3-Phospho-D-glycerate <=> 3-Phosphonooxypyruvate. 3-Phospho-D-glycerate + NAD+ <=> 3-Phosphonooxypyruvate + NADH + H+ (R01513, EC 1.1.1.95). Catalysed by D-3-phosphoglycerate dehydrogenase / 2-oxoglutarate reductase: PHGDH (100966151).
2) 3-Phosphonooxypyruvate <=> O-Phospho-L-serine. O-Phospho-L-serine + 2-Oxoglutarate <=> 3-Phosphonooxypyruvate + L-Glutamate (R04173, EC 2.6.1.52). Catalysed by phosphoserine aminotransferase: PSAT1 (100947718).
3) O-Phospho-L-serine => L-Serine. O-Phospho-L-serine + H2O <=> L-Serine + Orthophosphate (R00582, EC 3.1.3.3). Catalysed by phosphoserine phosphatase: PSPH (100954108).

Reaction sequence 2
1) Choline => Betaine aldehyde. Choline + Acceptor <=> Betaine aldehyde + Reduced acceptor (R01025, EC 1.1.99.1). Catalysed by choline dehydrogenase: CHDH (100954819).
2) Betaine aldehyde => Betaine. Betaine aldehyde + NAD+ + H2O <=> Betaine + NADH + 2 H+ (R02565, EC 1.2.1.8). Catalysed by aldehyde dehydrogenase family 7 member A1: ALDH7A1 (100961474). Alternatively: Betaine aldehyde + NADP+ + H2O <=> Betaine + NADPH + 2 H+ (R02566, EC 1.2.1.8). Catalysed by aldehyde dehydrogenase family 7 member A1: ALDH7A1.

Reaction sequence 3
1) Glycine + Lipoylprotein <=> [Protein]-S8-aminomethyldihydrolipoyllysine + CO2 (R03425, EC 1.4.4.2). Catalysed by glycine cleavage system P protein (glycine dehydrogenase): GLDC (100943493).
2) [Protein]-S8-aminomethyldihydrolipoyllysine + Tetrahydrofolate <=> Dihydrolipoylprotein + 5,10-Methylenetetrahydrofolate + Ammonia (R04125, EC 2.1.2.10). Catalysed by glycine cleavage system T protein (aminomethyltransferase): AMT (100955394).
3) Dihydrolipoylprotein => Lipoylprotein. Dihydrolipoylprotein + NAD+ <=> Lipoylprotein + NADH + H+ (R03815, EC 1.8.1.4). Catalysed by dihydrolipoyl dehydrogenase: DLD (100947397).
4) From the substrate of step 2: Glycine + Tetrahydrofolate => Ammonia + 5,10-Methylenetetrahydrofolate. Glycine + Tetrahydrofolate + NAD+ <=> 5,10-Methylenetetrahydrofolate + Ammonia + CO2 + NADH + H+ (R01221, EC 1.4.1.27). Catalysed by glycine cleavage system P protein (glycine dehydrogenase): GLDC; dihydrolipoyl dehydrogenase: DLD; glycine cleavage system T protein (aminomethyltransferase): AMT; glycine cleavage system H protein: 100961661, GCSH (100960595).

Reaction sequence 4
1) Betaine => N,N-Dimethylglycine. Betaine + L-Homocysteine <=> N,N-Dimethylglycine + L-Methionine (R02821, EC 2.1.1.5). Catalysed by betaine-homocysteine S-methyltransferase: BHMT (100945871).
2) N,N-Dimethylglycine => Sarcosine. N,N-Dimethylglycine + Tetrahydrofolate + Electron-transferring flavoprotein <=> Sarcosine + 5,10-Methylenetetrahydrofolate + Reduced electron-transferring flavoprotein (R01565, EC 1.5.8.4). Catalysed by dimethylglycine dehydrogenase: DMGDH (100945232).
3) Sarcosine => Glycine. Sarcosine + Tetrahydrofolate + Electron-transferring flavoprotein <=> Glycine + 5,10-Methylenetetrahydrofolate + Reduced electron-transferring flavoprotein (R00611, EC 1.5.8.3). Catalysed by sarcosine dehydrogenase: SARDH (100950320).

Reaction sequence 5
1) L-Serine + L-Homocysteine => L-Cystathionine. L-Serine + L-Homocysteine <=> L-Cystathionine + H2O (R01290, EC 4.2.1.22). Catalysed by cystathionine beta-synthase: CBS (100948655).
2) L-Cystathionine <=> L-Cysteine. L-Cystathionine + H2O <=> L-Cysteine + Ammonia + 2-Oxobutanoate (R01001, EC 4.4.1.1). Catalysed by cystathionine gamma-lyase: CTH (100963157), 105888269.

Reaction sequence 6
1) L-Arginine => Guanidinoacetate. L-Arginine + Glycine <=> L-Ornithine + Guanidinoacetate (R00565, EC 2.1.4.1). Catalysed by glycine amidinotransferase: GATM (100952301).
2) Guanidinoacetate => Creatine. S-Adenosyl-L-methionine + Guanidinoacetate <=> S-Adenosyl-L-homocysteine + Creatine (R01883, EC 2.1.1.2). Catalysed by guanidinoacetate N-methyltransferase: GAMT (100965714).
3) Creatine => Phosphocreatine. ATP + Creatine <=> ADP + Phosphocreatine (R01881, EC 2.7.3.2). Catalysed by creatine kinase: CKMT1A (100943983), CKMT2 (100952270), CKB (100956817); creatine kinase M-type: CKM (100958753).
4) Phosphocreatine => Creatinine. Phosphocreatine <=> Creatinine + Orthophosphate (R07420). Non-enzymatic.

Further reactions
Sarcosine => Glycine. Sarcosine + H2O + Oxygen <=> Glycine + Formaldehyde + Hydrogen peroxide (R00610, EC 1.5.3.1). Catalysed by sarcosine oxidase / L-pipecolate oxidase: PIPOX (100946238).
Glycine <=> L-Serine. 5,10-Methylenetetrahydrofolate + Glycine + H2O <=> Tetrahydrofolate + L-Serine (R00945, EC 2.1.2.1). Catalysed by glycine hydroxymethyltransferase: SHMT2 (100951242), SHMT1 (100960593).
L-Serine => Pyruvate. L-Serine <=> Pyruvate + Ammonia (R00220, EC 4.3.1.17, 4.3.1.19). Catalysed by L-serine/L-threonine ammonia-lyase: SDSL (100949132), SDS (100951869).
Glycine => Glyoxylate. Glycine + H2O + Oxygen <=> Glyoxylate + Ammonia + Hydrogen peroxide (R00366, EC 1.4.3.3). Catalysed by D-amino-acid oxidase: DAO (100957840).
Glycine <=> Sarcosine. S-Adenosyl-L-methionine + Glycine <=> S-Adenosyl-L-homocysteine + Sarcosine (R00367, EC 2.1.1.20). Catalysed by glycine N-methyltransferase: GNMT (100950716).
Glycine <=> L-2-Amino-3-oxobutanoic acid. Acetyl-CoA + Glycine <=> CoA + L-2-Amino-3-oxobutanoic acid (R00371, EC 2.3.1.29). Catalysed by glycine C-acetyltransferase: GCAT (100953728).
Aminoacetone => Methylglyoxal. Aminoacetone + H2O + Oxygen <=> Methylglyoxal + Ammonia + Hydrogen peroxide (R02529, EC 1.4.3.21, 1.4.3.4). Catalysed by monoamine oxidase: MAOA (100966845), MAOB (100944892); primary-amine oxidase: 100950894, 111721718, AOC2 (100951534).
Glycine <=> Glyoxylate. Glycine + 2-Oxoglutarate <=> Glyoxylate + L-Glutamate (R00372, EC 2.6.1.44). Catalysed by alanine-glyoxylate transaminase / (R)-3-amino-2-methylpropionate-pyruvate transaminase: AGXT2 (100940834); alanine-glyoxylate transaminase / serine-glyoxylate transaminase / serine-pyruvate transaminase: AGXT (100943592).
Glycine => 5-Aminolevulinate. Succinyl-CoA + Glycine <=> 5-Aminolevulinate + CoA + CO2 (R00830, EC 2.3.1.37). Catalysed by 5-aminolevulinate synthase: ALAS2 (100962763), ALAS1 (100961107).
L-Threonine => 2-Oxobutanoate. L-Threonine <=> 2-Oxobutanoate + Ammonia (R00996, EC 4.3.1.19). Catalysed by L-serine/L-threonine ammonia-lyase: SDSL, SDS.
L-Threonine => L-2-Amino-3-oxobutanoic acid. L-Threonine + NAD+ <=> L-2-Amino-3-oxobutanoic acid + NADH + H+ (R01465, EC 1.1.1.103). Catalysed by threonine 3-dehydrogenase: 100954012.
L-Serine <=> Hydroxypyruvate. L-Serine + Pyruvate <=> Hydroxypyruvate + L-Alanine (R00585, EC 2.6.1.51). Catalysed by alanine-glyoxylate transaminase / serine-glyoxylate transaminase / serine-pyruvate transaminase: AGXT.
L-Serine <=> Glycine. L-Serine + Glyoxylate <=> Hydroxypyruvate + Glycine (R00588, EC 2.6.1.45). Catalysed by alanine-glyoxylate transaminase / serine-glyoxylate transaminase / serine-pyruvate transaminase: AGXT.
L-Serine <=> D-Serine (R00589, EC 5.1.1.18). Catalysed by serine racemase: SRR (100953083).
L-Serine => L-Cysteine. L-Serine + Hydrogen sulfide <=> L-Cysteine + H2O (R00891, EC 4.2.1.22). Catalysed by cystathionine beta-synthase: CBS.
D-Glycerate <=> Hydroxypyruvate. D-Glycerate + NAD+ <=> Hydroxypyruvate + NADH + H+ (R01388, EC 1.1.1.81). Catalysed by glyoxylate/hydroxypyruvate reductase: GRHPR (100944904).
D-Glycerate <=> Hydroxypyruvate. D-Glycerate + NADP+ <=> Hydroxypyruvate + NADPH + H+ (R01392, EC 1.1.1.79, 1.1.1.81). Catalysed by glyoxylate/hydroxypyruvate reductase: GRHPR.
D-Glycerate => 2-Phospho-D-glycerate. D-Glycerate + ATP <=> 2-Phospho-D-glycerate + ADP (R08572, EC 2.7.1.165). Catalysed by glycerate 2-kinase: GLYCTK (100946826).
2-Phospho-D-glycerate <=> 3-Phospho-D-glycerate (R01518, EC 5.4.2.11). Catalysed by 2,3-bisphosphoglycerate-dependent phosphoglycerate mutase: 100965676, PGAM2 (100953071), 100942456; bisphosphoglycerate/phosphoglycerate mutase: BPGM (100956918).

Compounds on the reference map, across all species
CO2; Ammonia; Pyruvate; Glycine; Glyoxylate; L-Aspartate; L-Serine; L-Tryptophan; L-Cysteine; Tetrahydrofolate; 2-Oxobutanoate; Choline; 5,10-Methylenetetrahydrofolate; Hydroxypyruvate; L-Threonine; 3-Phospho-D-glycerate; Sarcosine; D-Glycerate; L-Homoserine; Creatine; 5-Aminolevulinate; L-Aspartate 4-semialdehyde; Methylglyoxal; Betaine aldehyde; Guanidinoacetate; 2-Phospho-D-glycerate; Betaine; D-Serine; 1,3-Diaminopropane; O-Phospho-L-serine; N,N-Dimethylglycine; O-Phospho-L-homoserine; [Protein]-S8-aminomethyldihydrolipoyllysine; Aminoacetone; Lipoylprotein; L-Cystathionine; Phosphatidylserine; Dihydrolipoylprotein; 4-Phospho-L-aspartate; (R)-1-Aminopropan-2-ol; 3-Phosphonooxypyruvate; L-2,4-Diaminobutanoate; L-2-Amino-3-oxobutanoic acid; L-Allothreonine; Ectoine; N(gamma)-Acetyldiaminobutyrate; 5-Hydroxyectoine; N(alpha)-Acetyl-L-2,4-diaminobutyrate

Name of this pathway: Glycine, serine and threonine metabolism - Otolemur garnettii (small-eared galago)
KEGG pathway oga00260
Class: Metabolism > Amino acid metabolism

Serine is derived from 3-phospho-D-glycerate, an intermediate of glycolysis, and glycine is derived from serine. Threonine is an essential amino acid, which animals cannot synthesize. In bacteria and plants, threonine is derived from aspartate.

Modules complete in this genome
Serine biosynthesis, glycerate-3P => serine (M00020)
Cysteine biosynthesis, homocysteine + serine => cysteine (M00338)
Creatine pathway (M00047)
Betaine biosynthesis, choline => betaine (M00555)
Glycine cleavage system (M00621)
Betaine metabolism, animals, betaine => glycine (M00974)

Related pathways
Glycolysis / Gluconeogenesis; Citrate cycle (TCA cycle); Purine metabolism; Alanine, aspartate and glutamate metabolism; Cysteine and methionine metabolism; Valine, leucine and isoleucine biosynthesis; Arginine and proline metabolism; D-Amino acid metabolism; Glycerophospholipid metabolism; Sphingolipid metabolism; Pyruvate metabolism; Glyoxylate and dicarboxylate metabolism; Propanoate metabolism; Porphyrin metabolism; Sulfur metabolism
